Carbohydrate-active enzymes of one genome, by CAZy family (locus or protein name [GenBank protein]).
Glycoside Hydrolases (GH) in 40 proteins; GlycosylTransferases (GT) in 76 proteins; Carbohydrate Esterases (CE) in 2 proteins; Carbohydrate-Binding Modules (CBM) in 5 proteins

GH3
  C0214_14220 [AWI89310.1]
  C0214_18640 [AWI90096.1]
GH8
  C0214_07580 [AWI88139.1]
GH10
  C0214_25345 [AWI91226.1]
GH13
  C0214_11535 [AWI88826.1]
  C0214_15220 (TreS) [AWI89492.1]
GH13+GH13
  C0214_15215 [AWI89491.1]
GH15
  C0214_24785 [AWI91135.1]
  C0214_23680 [AWI91843.1]
GH16
  C0214_07235 [AWI88080.1]
GH23
  C0214_00090 [AWI91453.1]
  C0214_15045 [AWI89460.1]
  C0214_17695 [AWI91747.1]
  C0214_10730 [AWI88685.1]
  C0214_14430 [AWI89347.1]
  C0214_12985 [AWI91671.1]
  C0214_06205 [AWI87922.1]
GH24
  C0214_08060 [AWI88211.1]
  C0214_10980 [AWI91641.1]
GH25
  C0214_21505 [AWI90575.1]
GH31
  C0214_00255 [AWI91455.1]
GH65
  C0214_02025 [AWI87239.1]
GH77+GH13
  C0214_15210 [AWI89490.1]
GH102
  C0214_10035 [AWI91624.1]
GH103
  C0214_18070 [AWI90005.1]
  C0214_16890 [AWI89789.1]
  C0214_25950 [AWI91333.1]
  C0214_04590 [AWI87649.1]
GH176
  C0214_09715 [AWI88499.1]
GH186
  C0214_11635 [AWI91651.1]
  C0214_15895 [AWI91718.1]
  C0214_20720 [AWI90438.1]
GHnc
  C0214_02220 [AWI87270.1]
  C0214_02630 [AWI91494.1]
  C0214_18965 [AWI90156.1]
GT1
  C0214_12055 [AWI88921.1]
GT2
  C0214_05165 [AWI87742.1]
  C0214_18215 [AWI91753.1]
  C0214_24105 [AWI91023.1]
  C0214_01540 [AWI87151.1]
  C0214_07570 (BcsA) [AWI88137.1]
  C0214_15900 [AWI89612.1]
  C0214_02170 [AWI87261.1]
  C0214_02405 [AWI91491.1]
  C0214_25350 [AWI91227.1]
  C0214_22060 [AWI90669.1]
  C0214_18210 [AWI90032.1]
  C0214_22890 [AWI90811.1]
  C0214_08760 [AWI88331.1]
  C0214_02240 [AWI91485.1]
  C0214_23125 [AWI90853.1]
  C0214_02400 [AWI87291.1]
  C0214_20725 [AWI90439.1]
  C0214_07245 [AWI88082.1]
  C0214_00770 [AWI87024.1]
  C0214_08355 [AWI88262.1]
  C0214_17855 [AWI89963.1]
  C0214_18815 [AWI90127.1]
GT2+GT2
  C0214_03540 [AWI87472.1]
  C0214_23355 [AWI90895.1]
  C0214_10820 [AWI88702.1]
GT2+GT4
  C0214_03475 [AWI87462.1]
GT2+GTnc
  C0214_12530 [AWI89010.1]
GT4
  C0214_05545 [AWI87810.1]
  C0214_25335 [AWI91224.1]
  C0214_13940 [AWI89263.1]
  C0214_25235 [AWI91210.1]
  C0214_15080 [AWI89467.1]
  C0214_18370 [AWI91756.1]
  C0214_10655 [AWI91635.1]
  C0214_00935 [AWI87047.1]
  C0214_18450 (fragment) [AWI91758.1]
  C0214_11250 [AWI88776.1]
  C0214_24835 [AWI91144.1]
  C0214_12565 [AWI91662.1]
  C0214_09725 [AWI88501.1]
  C0214_00930 [AWI91464.1]
  C0214_00925 [AWI87046.1]
  C0214_02225 [AWI87271.1]
  C0214_12570 [AWI89017.1]
  C0214_05160 [AWI87741.1]
  C0214_25380 [AWI91233.1]
  C0214_00955 [AWI87051.1]
  C0214_02160 [AWI87259.1]
  C0214_09710 [AWI88498.1]
  C0214_10335 [AWI88612.1]
GT5
  C0214_11530 [AWI88825.1]
GT19
  C0214_25665 (LpxB) [AWI91282.1]
GT20
  C0214_10090 [AWI88569.1]
GT21
  C0214_18915 [AWI90146.1]
  C0214_03125 [AWI87414.1]
GT26
  C0214_22670 [AWI90774.1]
  C0214_02165 [AWI87260.1]
GT28
  C0214_16295 (MurG) [AWI89681.1]
GT30
  C0214_16440 [AWI89710.1]
GT35
  C0214_11540 [AWI88827.1]
GT51
  C0214_26150 [AWI91882.1]
  C0214_05340 [AWI91555.1]
  C0214_03960 [AWI87547.1]
  C0214_14300 [AWI89321.1]
  C0214_20660 [AWI90428.1]
  C0214_07955 (PbpC) [AWI91593.1]
  C0214_03075 [AWI87405.1]
GT107
  C0214_14335 [AWI89328.1]
GT119
  C0214_16290 [AWI89680.1]
GTnc
  C0214_09885 [AWI88533.1]
  C0214_19905 [AWI90317.1]
  C0214_06460 [AWI87959.1]
  C0214_00920 [AWI91463.1]
CE9
  C0214_23685 (NagA) [AWI90953.1]
CE11
  C0214_16340 [AWI89690.1]
CBM48+GH13
  C0214_17425 (GlgX) [AWI89886.1]
  C0214_15225 [AWI89493.1]
  C0214_10095 (GlgX) [AWI88570.1]
  C0214_15205 (TreZ) [AWI91704.1]
CBM50
  C0214_25980 [AWI91338.1]

Name of this entry: Methylobacterium sp. DM1.